Pathway: Various types of N-glycan biosynthesis - Zeus faber (John dory)
KEGG pathway zfa00513
Organism: Zeus faber (John dory) (Eukaryotes > Animals > Fishes > Zeiformes)
Derived from the reference map by orthology, which does not show that the pathway is active here.
Only part of this genome's gene assignments is listed here.
Class: Metabolism > Glycan biosynthesis and metabolism

Reactions
  (Glc)3 (GlcNAc)2 (Man)9 (PP-Dol)1 + Protein asparagine => Dolichyl diphosphate + (Glc)3 (GlcNAc)2 (Man)9 (Asn)1. Protein asparagine + G00008 <=> Dolichyl diphosphate + G00009 (R05976, EC 2.4.99.18). Catalysed by dolichyl-diphosphooligosaccharide---protein glycosyltransferase: stt3b (307229028), stt3a (307240315); dolichyl-diphosphooligosaccharide---protein glycosyltransferase subunit 1 (ribophorin I): rpn1 (307230818); dolichyl-diphosphooligosaccharide---protein glycosyltransferase subunit 2 (ribophorin II): rpn2 (307230988); dolichyl-diphosphooligosaccharide---protein glycosyltransferase subunit DDOST/WBP1: ddost (307241058); dolichyl-diphosphooligosaccharide---protein glycosyltransferase subunit MAGT1/TUSC3: LOC307228716 (307228716), magt1 (307235768); transmembrane protein 258: tmem258 (307232205).
  Core fucose => (Gal)2 (GlcNAc)4 (LFuc)1 (Man)3 (Asn)1. 2 UDP-D-galactose + Core fucose <=> 2 UDP + G00017 (R05989, EC 2.4.1.38). Catalysed by beta-1,4-galactosyltransferase 1: b4galt1l (307236098).
  GDP-D-mannose + G00003 <=> GDP + G00004 (R05973, EC 2.4.1.132). Catalysed by alpha-1,3/alpha-1,6-mannosyltransferase: alg2 (307234269).
  GDP-D-mannose + G00004 <=> GDP + G00005 (R06238, EC 2.4.1.257). Catalysed by alpha-1,3/alpha-1,6-mannosyltransferase: alg2.

Other genes on the map
  st3gal3a (307228642): N-acetyllactosaminide alpha-2,3-sialyltransferase (sialyltransferase 6) [K00781; EC 2.4.3.6]
  LOC307237857 (307237857): N-acetyllactosaminide alpha-2,3-sialyltransferase (sialyltransferase 6) [K00781; EC 2.4.3.6]
